(R)-noradrenaline biosynthesis in Probosciger aterrimus

Class: Catecholamine biosynthesis. Proteins placed by automatic annotation (unreviewed entries).

Sub-pathway: (R)-noradrenaline from dopamine
Step 1 of 1: dopamine beta-monooxygenase (EC 1.14.17.1). Genes: Dbh (PROATE_R03659, A0A7K5FGD5)
  dopamine + 2 L-ascorbate + O2 = (R)-noradrenaline + 2 monodehydro-L-ascorbate radical + H2O [RHEA:19117]
